A KEGG organism pathway
Organism: Xylanimonas protaetiae (Prokaryotes > Bacteria > Actinomycetota > Xylanimonas)
Derived from the reference map by orthology, which does not show that the pathway is active here.

## Reaction sequence 1 (genes listed for only part of it)
Step 1: L-Leucine <=> 4-Methyl-2-oxopentanoate. L-Leucine + 2-Oxoglutarate <=> 4-Methyl-2-oxopentanoate + L-Glutamate (R01090, EC 2.6.1.42). Catalysed by branched-chain amino acid aminotransferase: ET471_00370, ET471_15155.
Step 2: 4-Methyl-2-oxopentanoate + Enzyme N6-(lipoyl)lysine => [Dihydrolipoyllysine-residue (2-methylpropanoyl)transferase] S-(3-methylbutanoyl)dihydrolipoyllysine. 4-Methyl-2-oxopentanoate + Thiamin diphosphate <=> 3-Methyl-1-hydroxybutyl-ThPP + CO2 (R07601, EC 1.2.4.4). Catalysed by 2-oxoisovalerate dehydrogenase E1 component subunit alpha: pdhA (ET471_04415), ET471_13730; 2-oxoisovalerate dehydrogenase E1 component subunit beta: ET471_04410, ET471_13725. Then: 3-Methyl-1-hydroxybutyl-ThPP + Enzyme N6-(lipoyl)lysine <=> [Dihydrolipoyllysine-residue (2-methylpropanoyl)transferase] S-(3-methylbutanoyl)dihydrolipoyllysine + Thiamin diphosphate (R07602, EC 1.2.4.4). Catalysed by 2-oxoisovalerate dehydrogenase E1 component subunit alpha: pdhA, ET471_13730; 2-oxoisovalerate dehydrogenase E1 component subunit beta: ET471_04410, ET471_13725.
Step 3: [Dihydrolipoyllysine-residue (2-methylpropanoyl)transferase] S-(3-methylbutanoyl)dihydrolipoyllysine => 3-Methylbutanoyl-CoA + Enzyme N6-(dihydrolipoyl)lysine. 3-Methylbutanoyl-CoA + Enzyme N6-(dihydrolipoyl)lysine <=> CoA + [Dihydrolipoyllysine-residue (2-methylpropanoyl)transferase] S-(3-methylbutanoyl)dihydrolipoyllysine (R04097, EC 2.3.1.168). Catalysed by 2-oxoisovalerate dehydrogenase E2 component (dihydrolipoyl transacylase): ET471_04405, ET471_13720.
Step 4: Enzyme N6-(dihydrolipoyl)lysine => Enzyme N6-(lipoyl)lysine. Enzyme N6-(dihydrolipoyl)lysine + NAD+ <=> Enzyme N6-(lipoyl)lysine + NADH + H+ (R07618, EC 1.8.1.4). Catalysed by dihydrolipoyl dehydrogenase: lpdA (ET471_00180).
Step 5: From the product of step 3: 3-Methylbutanoyl-CoA => 3-Methylcrotonyl-CoA. Reaction R04095. No gene is listed for this step.
Step 6: 3-Methylcrotonyl-CoA => 3-Methylglutaconyl-CoA. ATP + 3-Methylcrotonyl-CoA + HCO3- <=> ADP + Orthophosphate + 3-Methylglutaconyl-CoA (R04138, EC 6.4.1.4). Catalysed by 3-methylcrotonyl-CoA carboxylase alpha subunit: ET471_13710; 3-methylcrotonyl-CoA carboxylase beta subunit: ET471_13715.
Step 7: 3-Methylglutaconyl-CoA <=> (S)-3-Hydroxy-3-methylglutaryl-CoA. Reaction R02085. No gene is listed for this step.
Step 8: (S)-3-Hydroxy-3-methylglutaryl-CoA => Acetoacetate. Reaction R01360. No gene is listed for this step.

## Further reactions
- Propanoyl-CoA => (S)-Methylmalonyl-CoA. ATP + Propanoyl-CoA + HCO3- <=> ADP + Orthophosphate + (S)-Methylmalonyl-CoA (R01859, EC 6.4.1.3). Catalysed by acetyl-CoA/propionyl-CoA/long-chain acyl-CoA carboxylase, biotin carboxylase, biotin carboxyl carrier protein: ET471_10240; propionyl-CoA/long-chain acyl-CoA carboxylase carboxyl transferase subunit: ET471_10270.
- 3-Methyl-2-oxobutanoic acid + Thiamin diphosphate => 2-Methyl-1-hydroxypropyl-ThPP. 3-Methyl-2-oxobutanoic acid + Thiamin diphosphate <=> 2-Methyl-1-hydroxypropyl-ThPP + CO2 (R07599, EC 1.2.4.4). Catalysed by 2-oxoisovalerate dehydrogenase E1 component subunit alpha: pdhA, ET471_13730; 2-oxoisovalerate dehydrogenase E1 component subunit beta: ET471_04410, ET471_13725.
- 2-Methyl-1-hydroxypropyl-ThPP + Enzyme N6-(lipoyl)lysine <=> [Dihydrolipoyllysine-residue (2-methylpropanoyl)transferase] S-(2-methylpropanoyl)dihydrolipoyllysine + Thiamin diphosphate (R07600, EC 1.2.4.4). Catalysed by 2-oxoisovalerate dehydrogenase E1 component subunit alpha: pdhA, ET471_13730; 2-oxoisovalerate dehydrogenase E1 component subunit beta: ET471_04410, ET471_13725.
- (S)-3-Methyl-2-oxopentanoic acid + Thiamin diphosphate => 2-Methyl-1-hydroxybutyl-ThPP. (S)-3-Methyl-2-oxopentanoic acid + Thiamin diphosphate <=> 2-Methyl-1-hydroxybutyl-ThPP + CO2 (R07603, EC 1.2.4.4). Catalysed by 2-oxoisovalerate dehydrogenase E1 component subunit alpha: pdhA, ET471_13730; 2-oxoisovalerate dehydrogenase E1 component subunit beta: ET471_04410, ET471_13725.
- Enzyme N6-(lipoyl)lysine + 2-Methyl-1-hydroxybutyl-ThPP => [Dihydrolipoyllysine-residue (2-methylpropanoyl)transferase] S-(2-methylbutanoyl)dihydrolipoyllysine + Thiamin diphosphate. 2-Methyl-1-hydroxybutyl-ThPP + Enzyme N6-(lipoyl)lysine <=> [Dihydrolipoyllysine-residue (2-methylpropanoyl)transferase] S-(2-methylbutanoyl)dihydrolipoyllysine + Thiamin diphosphate (R07604, EC 1.2.4.4). Catalysed by 2-oxoisovalerate dehydrogenase E1 component subunit alpha: pdhA, ET471_13730; 2-oxoisovalerate dehydrogenase E1 component subunit beta: ET471_04410, ET471_13725.
- [Dihydrolipoyllysine-residue (2-methylpropanoyl)transferase] S-(2-methylbutanoyl)dihydrolipoyllysine => (S)-2-Methylbutanoyl-CoA + Enzyme N6-(dihydrolipoyl)lysine. (S)-2-Methylbutanoyl-CoA + Enzyme N6-(dihydrolipoyl)lysine <=> CoA + [Dihydrolipoyllysine-residue (2-methylpropanoyl)transferase] S-(2-methylbutanoyl)dihydrolipoyllysine (R03174, EC 2.3.1.168). Catalysed by 2-oxoisovalerate dehydrogenase E2 component (dihydrolipoyl transacylase): ET471_04405, ET471_13720.
- (S)-2-Methylbutanoyl-CoA => 2-Methylbut-2-enoyl-CoA. (S)-2-Methylbutanoyl-CoA + Acceptor <=> 2-Methylbut-2-enoyl-CoA + Reduced acceptor (R03172, EC 1.3.8.5). Catalysed by short-chain 2-methylacyl-CoA dehydrogenase: ET471_13705.
- 2-Methylacetoacetyl-CoA => Propanoyl-CoA + Acetyl-CoA. Propanoyl-CoA + Acetyl-CoA <=> CoA + 2-Methylacetoacetyl-CoA (R00927, EC 2.3.1.16). Catalysed by acetyl-CoA acyltransferase: ET471_15270.
- Acetyl-CoA <=> Acetoacetyl-CoA. 2 Acetyl-CoA <=> CoA + Acetoacetyl-CoA (R00238, EC 2.3.1.16, 2.3.1.9). Catalysed by acetyl-CoA C-acetyltransferase: ET471_03990, ET471_13680; acetyl-CoA acyltransferase: ET471_15270.
- [Dihydrolipoyllysine-residue (2-methylpropanoyl)transferase] S-(2-methylpropanoyl)dihydrolipoyllysine => 2-Methylpropanoyl-CoA + Enzyme N6-(dihydrolipoyl)lysine. 2-Methylpropanoyl-CoA + Enzyme N6-(dihydrolipoyl)lysine <=> CoA + [Dihydrolipoyllysine-residue (2-methylpropanoyl)transferase] S-(2-methylpropanoyl)dihydrolipoyllysine (R02662, EC 2.3.1.168). Catalysed by 2-oxoisovalerate dehydrogenase E2 component (dihydrolipoyl transacylase): ET471_04405, ET471_13720.
- 2-Methylpropanoyl-CoA => 2-Methylprop-2-enoyl-CoA. 2-Methylpropanoyl-CoA + Acceptor <=> 2-Methylprop-2-enoyl-CoA + Reduced acceptor (R02661, EC 1.3.8.5). Catalysed by short-chain 2-methylacyl-CoA dehydrogenase: ET471_13705.
- Acetoacetate <=> Acetoacetyl-CoA. Succinyl-CoA + Acetoacetate <=> Succinate + Acetoacetyl-CoA (R00410, EC 2.8.3.5). Catalysed by 3-oxoacid CoA-transferase subunit A: ET471_13690; 3-oxoacid CoA-transferase subunit B: ET471_13685.
- L-Valine <=> 3-Methyl-2-oxobutanoic acid. L-Valine + 2-Oxoglutarate <=> 3-Methyl-2-oxobutanoic acid + L-Glutamate (R01214, EC 2.6.1.42). Catalysed by branched-chain amino acid aminotransferase: ET471_00370, ET471_15155.
- L-Isoleucine <=> (S)-3-Methyl-2-oxopentanoic acid. L-Isoleucine + 2-Oxoglutarate <=> (S)-3-Methyl-2-oxopentanoic acid + L-Glutamate (R02199, EC 2.6.1.42). Catalysed by branched-chain amino acid aminotransferase: ET471_00370, ET471_15155.

This pathway is Valine, leucine and isoleucine degradation - Xylanimonas protaetiae.
KEGG pathway xya00280
Class: Metabolism > Amino acid metabolism
